A KEGG organism pathway
Organism: Myotis yumanensis (Yuma myotis) (Eukaryotes > Animals > Mammals > Chiroptera)
Derived from the reference map by orthology, which does not show that the pathway is active here.

Interactions and regulation (reference wiring, genes placed by orthology):
* Key: -> activation, -| inhibition, => induced expression, =| repressed expression, --- binding, -+- dissociation, ..> indirect effect, -/- lost interaction, ... state change.
* Endoxifen -| ESR1/ESR2
* Fulvestrant (JAN/USP/INN) -| ESR1/ESR2
* Estradiol-17beta -/- ESR1/ESR2
* ESR1/ESR2 --- NCOA3 group (NCOA3, MED1, CARM1, 139021224 [CARM1])
* Estradiol-17beta -> GPER1
* GPER1 -> GNAS/139013592 [GNAS]
* GNAS/139013592 [GNAS] -> SRC; ADCY1 group (ADCY1, ADCY2, ADCY3, ADCY4, ADCY5, ADCY6, ADCY7, ADCY8, ADCY9)
* SRC -> MMP2
* MMP2 -> HBEGF
* HBEGF -> HBEGF
* HBEGF -> EGFR
* EGFR -> SHC1 group (SHC1, SHC2, SHC3, SHC4); PIK3CD group (PIK3CD, PIK3CA, PIK3CB, PIK3R3, PIK3R1, PIK3R2)
* SHC1 group -> GRB2
* GRB2 -> SOS2/SOS1
* SOS2/SOS1 -> HRAS/KRAS/NRAS
* HRAS/KRAS/NRAS -> BRAF/RAF1
* BRAF/RAF1 -> MAP2K1/MAP2K2 (phosphorylation)
* MAP2K1/MAP2K2 -> MAPK1/MAPK3 (phosphorylation)
* MAPK1/MAPK3 -> JUN; FOS (phosphorylation)
* PIK3CD group -> AKT2/AKT3/AKT1 (indirect effect)
* AKT2/AKT3/AKT1 -> MTOR (indirect effect)
* MTOR -> RPS6KB1/RPS6KB2
* RPS6KB1/RPS6KB2 -> NCOA3 group; ESR1/ESR2; FOS/JUN/SP1 (phosphorylation)
* NCOA3 group --- FOS/JUN/SP1
* ADCY1 group -> 3',5'-Cyclic AMP
* 3',5'-Cyclic AMP -> PRKACB/PRKACA
* PRKACB/PRKACA -| BRAF/RAF1 (phosphorylation)
* PRKACB/PRKACA -> ESR1/ESR2; NCOA3 group; FOS/JUN/SP1; RPS6KB1/RPS6KB2 (phosphorylation)
* ESR1/ESR2 --- NCOR1
* IGF1 -> IGF1R
* IGF1R -> SHC1 group; PIK3CD group
* GPER1 --- PTK2; SRC
* PTK2 --- SRC
* PTK2 -> PIK3CD group
* Tamoxifen (INN) -> GPER1
* ERBB2 -> SHC1 group; PIK3CD group
* NCOA3 group --- SRC
* SRC -> ESR1/ESR2; NCOA3 group; FOS/JUN/SP1 (phosphorylation)
* MAPK11 group (MAPK11, MAPK12, MAPK13, MAPK14) -> ESR1/ESR2; NCOA3 group; FOS/JUN/SP1 (phosphorylation)
* JAG1/JAG2 -> NOTCH1 group (NOTCH1, NOTCH2, NOTCH3, NOTCH4)
* BCL2 -| BAX; BAD; BIK
* MAPK10/MAPK9/MAPK8 -> ESR1/ESR2; NCOA3 group; FOS/JUN/SP1 (phosphorylation)
* MDM2 -| TP53
* TP53 -> 139021300 [CDKN2A]; CDKN2C; CDKN1A; CDKN1B
* CDKN1A -| CDK4
* CDK4 -| RB1
* RB1 -| E2F1/E2F2/E2F3
* 139021300 [CDKN2A] -| CDK4
* CDKN1B -| CDK4
* CDKN2C -| CDK4
* CCND1 -> CDK4
* DLL3/DLL4/DLL1 -> NOTCH1 group

Genes:
* PIK3CD (139002846): (RefSeq) phosphatidylinositol 4,5-bisphosphate 3-kinase catalytic subunit delta isoform isoform X1 [K00922; EC 2.7.1.153]
* PIK3CA (139004081): (RefSeq) phosphatidylinositol 4,5-bisphosphate 3-kinase catalytic subunit alpha isoform [K00922; EC 2.7.1.153]
* PIK3CB (139022390): (RefSeq) phosphatidylinositol 4,5-bisphosphate 3-kinase catalytic subunit beta isoform isoform X1 [K00922; EC 2.7.1.153]
* MMP2 (138996935): matrix metalloproteinase-2 (gelatinase A) [K01398; EC 3.4.24.24]
* CDK4 (139006971): cyclin-dependent kinase 4 [K02089; EC 2.7.11.22]
* BAD (139018700): Bcl-2-antagonist of cell death [K02158]
* BAX (138999802): apoptosis regulator BAX [K02159]
* BCL2 (139013922): apoptosis regulator Bcl-2 [K02161]
* NOTCH1 (139020617): Notch 1 [K02599]
* PIK3R3 (139003233): (RefSeq) phosphatidylinositol 3-kinase regulatory subunit gamma [K02649]
* PIK3R1 (139008634): (RefSeq) phosphatidylinositol 3-kinase regulatory subunit alpha isoform X1 [K02649]
* PIK3R2 (139011132): (RefSeq) phosphatidylinositol 3-kinase regulatory subunit beta [K02649]
* HRAS (139018599): (RefSeq) GTPase HRas isoform X1 [K02833]
* SOS2 (139013792): son of sevenless [K03099]
* SOS1 (139019838): son of sevenless [K03099]
* GPER1 (139011559): G-protein coupled estrogen receptor 1 [K04246]
* PRKACB (139003501): protein kinase A [K04345; EC 2.7.11.11]
* PRKACA (139011016): protein kinase A [K04345; EC 2.7.11.11]
* EGFR (139016584): epidermal growth factor receptor [K04361; EC 2.7.10.1]
* GRB2 (138994590): (RefSeq) growth factor receptor-bound protein 2 isoform X1 [K04364]
* BRAF (139016258): B-Raf proto-oncogene serine/threonine-protein kinase [K04365; EC 2.7.11.1]
* RAF1 (139022440): RAF proto-oncogene serine/threonine-protein kinase [K04366; EC 2.7.11.1]
* MAP2K1 (139013923): mitogen-activated protein kinase kinase 1 [K04368; EC 2.7.12.2]
* MAP2K2 (139010841): mitogen-activated protein kinase kinase 2 [K04369; EC 2.7.12.2]
* MAPK1 (138997965): mitogen-activated protein kinase 1/3 [K04371; EC 2.7.11.24]
* MAPK3 (139009286): mitogen-activated protein kinase 1/3 [K04371; EC 2.7.11.24]
* FOS (139011136): (RefSeq) LOW QUALITY PROTEIN: protein c-Fos [K04379]
* MAPK10 (138993863): mitogen-activated protein kinase 8/9/10 (c-Jun N-terminal kinase) [K04440; EC 2.7.11.24]
* MAPK9 (139011301): mitogen-activated protein kinase 8/9/10 (c-Jun N-terminal kinase) [K04440; EC 2.7.11.24]
* MAPK8 (139022111): mitogen-activated protein kinase 8/9/10 (c-Jun N-terminal kinase) [K04440; EC 2.7.11.24]
* MAPK11 (139005829): p38 MAP kinase [K04441; EC 2.7.11.24]
* MAPK12 (139007681): p38 MAP kinase [K04441; EC 2.7.11.24]
* MAPK13 (139012572): p38 MAP kinase [K04441; EC 2.7.11.24]
* MAPK14 (139012574): p38 MAP kinase [K04441; EC 2.7.11.24]
* JUN (139003413): transcription factor AP-1 [K04448]
* TP53 (138994016): tumor protein p53 [K04451]
* AKT2 (138997067): RAC serine/threonine-protein kinase [K04456; EC 2.7.11.1]
* AKT3 (138999269): RAC serine/threonine-protein kinase [K04456; EC 2.7.11.1]
* AKT1 (139008629): RAC serine/threonine-protein kinase [K04456; EC 2.7.11.1]
* CCND1 (139018840): G1/S-specific cyclin-D1 [K04503]
* GNAS (139013590): guanine nucleotide-binding protein G(s) subunit alpha [K04632]
* 139013592: guanine nucleotide-binding protein G(s) subunit alpha [K04632]
* NCOR1 (138993841): nuclear receptor co-repressor 1 [K04650]
* SP1 (139007087): transcription factor Sp1 [K04684]
* RPS6KB1 (138994707): ribosomal protein S6 kinase beta [K04688; EC 2.7.11.1]
* RPS6KB2 (139018814): ribosomal protein S6 kinase beta [K04688; EC 2.7.11.1]
* ERBB2 (138994326): receptor tyrosine-protein kinase erbB-2 [K05083; EC 2.7.10.1]
* IGF1R (138998477): insulin-like growth factor 1 receptor [K05087; EC 2.7.10.1]
* IGF1 (139007459): insulin-like growth factor 1 [K05459]
* ABCB11 (139015657): ATP-binding cassette, subfamily B (MDR/TAP), member 11 [K05664]
* SRC (139013872): (RefSeq) proto-oncogene tyrosine-protein kinase Src isoform X1 [K05704; EC 2.7.10.2]
* PTK2 (138993289): focal adhesion kinase 1 [K05725; EC 2.7.10.2]
* CARM1 (139010949): type I protein arginine methyltransferase [K05931; EC 2.1.1.319]
* 139021224: type I protein arginine methyltransferase [K05931; EC 2.1.1.319]
* DLL3 (138996988): delta [K06051]
* DLL4 (139003316): delta [K06051]
* DLL1 (139012017): delta [K06051]
* JAG1 (139013691): jagged-1 [K06052]
* SHC1 (138995395): SHC-transforming protein 1 [K06279]
* RB1 (139006626): retinoblastoma-associated protein [K06618]
* E2F3 (139003592): transcription factor E2F3 [K06620]
* 139021300: cyclin-dependent kinase inhibitor 2A [K06621]
* CDKN2C (139003351): cyclin-dependent kinase inhibitor 2C [K06622]
* CDKN1B (139007327): cyclin-dependent kinase inhibitor 1B [K06624]
* CDKN1A (139012562): cyclin-dependent kinase inhibitor 1A [K06625]
* MDM2 (139006927): (RefSeq) E3 ubiquitin-protein ligase Mdm2 [K06643; EC 2.3.2.27]
* MTOR (139002866): (RefSeq) serine\/threonine-protein kinase mTOR isoform X1 [K07203; EC 2.7.11.1]
* KRAS (139007267): (RefSeq) GTPase KRas isoform X1 [K07827]
* NRAS (138995405): (RefSeq) GTPase NRas [K07828]
* ADCY1 (139016597): adenylate cyclase 1 [K08041; EC 4.6.1.1]
* ADCY2 (139008573): adenylate cyclase 2 [K08042; EC 4.6.1.1]
* ADCY3 (139019732): adenylate cyclase 3 [K08043; EC 4.6.1.1]
* ADCY4 (139018554): adenylate cyclase 4 [K08044; EC 4.6.1.1]
* ADCY5 (139003913): adenylate cyclase 5 [K08045; EC 4.6.1.1]
* ADCY6 (139007180): adenylate cyclase 6 [K08046; EC 4.6.1.1]
* ADCY7 (138997007): adenylate cyclase 7 [K08047; EC 4.6.1.1]
* ADCY8 (138993237): adenylate cyclase 8 [K08048; EC 4.6.1.1]
* ADCY9 (139009105): adenylate cyclase 9 [K08049; EC 4.6.1.1]
* HBEGF (139010419): (RefSeq) proheparin-binding EGF-like growth factor isoform X1 [K08523]
* ESR1 (139012080): estrogen receptor alpha [K08550]
* ESR2 (139012533): estrogen receptor beta [K08551]
* E2F2 (139002986): transcription factor E2F2 [K09389]
* NCOA3 (139014075): nuclear receptor coactivator 3 [K11256; EC 2.3.1.48]
* MED1 (138994830): mediator of RNA polymerase II transcription subunit 1 [K15144]
* SHC2 (139010728): SHC-transforming protein 2 [K17447]
* SHC3 (138998810): SHC-transforming protein 3 [K17448]
* SHC4 (139015564): SHC-transforming protein 4 [K17449]
* E2F1 (139013817): transcription factor E2F1 [K17454]
* BIK (139005806): Bcl-2-interacting killer [K18452]
* NOTCH2 (138995430): Notch 2 [K20994]
* NOTCH3 (139011064): Notch 3 [K20995]
* NOTCH4 (139012665): Notch 4 [K20996]
* JAG2 (139008479): jagged-2 [K21635]

The pathway described above: Endocrine resistance - Myotis yumanensis (Yuma myotis)
KEGG pathway myum01522
Class: Human Diseases > Drug resistance: antineoplastic

Endocrine therapy is a key treatment strategy to control or eradicate hormone-responsive breast cancer. The most commonly used endocrine therapy agents are selective estrogen receptor modulators (SERMs, e.g. tamoxifen), estrogen synthesis inhibitors (e.g. aromatase inhibitors (AIs) such as anastrozole, letrozole, and exemestane), and selective estrogen receptor down-regulators (SERDs, e.g. fulvestrant). However, resistance to these agents has become a major clinical obstacle. Mechanisms of endocrine resistance include loss of ER-alpha expression, altered expression of coactivators or coregulators that play a critical role in ER-mediated gene transcription, ligand-independent growth factor signaling cascades that activate kinases and ER-phosphorylation, altered availability of active tamoxifen metabolites regulated by drug-metabolizing enzymes, such as CYP2D6, and deregulation of the cell cycle and apoptotic machinery.
